S-adenosyl-L-methionine biosynthesis in Ktedonobacter racemifer DSM 44963

Class: Amino-acid biosynthesis. Proteins placed by automatic annotation (unreviewed entries).

Sub-pathway: S-adenosyl-L-methionine from L-methionine
Step 1 of 1: methionine adenosyltransferase (EC 2.5.1.6). Genes: metK (Krac_11110, D6TJD9)
  L-methionine + ATP + H2O = S-adenosyl-L-methionine + phosphate + diphosphate [RHEA:21080]
